Asparagine biosynthesis in Candidatus Contubernalis alkalaceticus Z-7904

Genome GCF_022558445.1 (Other_Bacillota); 1 of 2 orthologous groups present.

- AsnB, Asparagine synthetase B (glutamine-hydrolyzing) (COG0367; EC 6.3.5.4): HUE98_RS00770 (WP_241422005.1, 485 aa), HUE98_RS09145 (WP_241420354.1, 615 aa), HUE98_RS09715 (WP_241420463.1, 530 aa), HUE98_RS10125 (WP_241420536.1, 614 aa), HUE98_RS16950 (WP_241421764.1, 670 aa)
  L-aspartate + L-glutamine + ATP + H2O = L-asparagine + L-glutamate + AMP + diphosphate + H(+)
Not found in this genome: AsnA (COG2502)
